MapMan bin: Protein modification > glycosylation > O-linked glycosylation > hydroxyproline O-linked glycosylation > hydroxyproline-O-galactosyltransferase (GALT)
Species: Oryza sativa ssp. indica
Database: MapMan bin assignment (PLAZA 5.0)
Identifier: 18.1.2.1.5
Parent bin: Protein modification > glycosylation > O-linked glycosylation > hydroxyproline O-linked glycosylation

Genes assigned to this bin (5):
OsR498G0306849000.01 OsR498G0307229400.01 OsR498G0713686200.01 OsR498G0815117500.01 OsR498G1222099100.01
